# Nucleotide metabolism > pyrimidines > catabolism > alanine aminotransferase (PYD4)

Organism: Zoysia japonica ssp. nagirizaki
Source: MapMan bin assignment (PLAZA 5.0)

Genes assigned to this bin (3):
- Zjn_sc00002.1.g01900.1.am.mk
- Zjn_sc00003.1.g10960.1.sm.mkhc
- Zjn_sc00012.1.g07090.1.sm.mkhc

Identifier: 6.2.4.6
Parent bin: Nucleotide metabolism > pyrimidines > catabolism
